Other glycan degradation - Paenibacillus terrae
KEGG pathway pta00511
Organism: Paenibacillus terrae (Prokaryotes > Bacteria > Bacilli > Paenibacillus)
Genes are placed on KEGG's reference pathway by orthology. The organism may not use every step.
Class: Metabolism > Glycan biosynthesis and metabolism

[Genes]
* HPL003_21865: glycoside hydrolase family protein [K01190; EC 3.2.1.23]
* HPL003_08755: beta-galactosidase [K01190; EC 3.2.1.23]
* HPL003_05855: beta-galactosidase [K01190; EC 3.2.1.23]
* HPL003_16660: glycoside hydrolase family protein [K01190; EC 3.2.1.23]
* HPL003_03355: glycoside hydrolase family protein [K01191; EC 3.2.1.24]
* HPL003_03370: glycoside hydrolase family protein [K01191; EC 3.2.1.24]
* HPL003_17375: beta-galactosidase/beta-glucuronidase [K01192; EC 3.2.1.25]
* putative alpha-l-fucosidase (HPL003_02955): glycoside hydrolase family 95 [K15923; EC 3.2.1.51]
* HPL003_21270: alpha-L-fucosidase [K15923; EC 3.2.1.51]
* HPL003_10925: O-glycosyl hydrolase [K01201; EC 3.2.1.45]
* HPL003_12515: beta-1,6-glucanase [K01201; EC 3.2.1.45]
